Riboflavin biosynthesis in Sphingobacterium olei

Class: Cofactor biosynthesis. Proteins placed by automatic annotation (unreviewed entries).

Sub-pathway: 2-hydroxy-3-oxobutyl phosphate from D-ribulose 5-phosphate
Step 1 of 1: 3,4-dihydroxy-2-butanone-4-phosphate synthase (EC 4.1.99.12); GTP cyclohydrolase II (EC 3.5.4.25). Genes: ribBA (FAZ15_09210, A0A4U0P2E1)
  D-ribulose 5-phosphate = (2S)-2-hydroxy-3-oxobutyl phosphate + formate + H(+) [RHEA:18457]
  GTP + 4 H2O = 2,5-diamino-6-hydroxy-4-(5-phosphoribosylamino)-pyrimidine + formate + 2 phosphate + 3 H(+) [RHEA:23704]

Sub-pathway: 5-amino-6-(D-ribitylamino)uracil from GTP
Step 2 of 4: diaminohydroxyphosphoribosylaminopyrimidine deaminase (EC 3.5.4.26); 5-amino-6-(5-phosphoribosylamino)uracil reductase (EC 1.1.1.193). Genes: ribD (FAZ15_19595, A0A4U0NCT9)
  2,5-diamino-6-hydroxy-4-(5-phosphoribosylamino)-pyrimidine + H2O + H(+) = 5-amino-6-(5-phospho-D-ribosylamino)uracil + NH4(+) [RHEA:21868]
  5-amino-6-(5-phospho-D-ribitylamino)uracil + NADP(+) = 5-amino-6-(5-phospho-D-ribosylamino)uracil + NADPH + H(+) [RHEA:17845]

Sub-pathway: riboflavin from 2-hydroxy-3-oxobutyl phosphate and 5-amino-6-(D-ribitylamino)uracil
Step 1 of 2: 6,7-dimethyl-8-ribityllumazine synthase (EC 2.5.1.78). Genes: ribH (FAZ15_10715, A0A4U0P013)
  (2S)-2-hydroxy-3-oxobutyl phosphate + 5-amino-6-(D-ribitylamino)uracil = 6,7-dimethyl-8-(1-D-ribityl)lumazine + phosphate + 2 H2O + H(+) [RHEA:26152]
